Pyrimidine degradation in Dehalobacterium formicoaceticum DMC

Genome GCF_002224645.1 (Clostridia); 4 of 7 orthologous groups present.

- PncA, Ureidoacrylate amidohydrolase (COG1335; EC 3.5.1.110): CEQ75_RS08235 (WP_089609904.1, 238 aa), CEQ75_RS11850 (WP_089610883.1, 229 aa)
  (1) (Z)-3-ureidoacrylate + H2O + H(+) = (Z)-3-aminoacrylate + NH4(+) + CO2. (2) (Z)-2-methylureidoacrylate + H2O + H(+) = (Z)-2-methylaminoacrylate + NH4(+) + CO2
- NfnB, Malonic semialdehyde reductase (COG0778; EC 1.1.1.298): CEQ75_RS08010 (WP_089609869.1, 270 aa), CEQ75_RS08060 (WP_198306665.1, 186 aa), CEQ75_RS11920 (WP_089610907.1, 220 aa), CEQ75_RS15150 (WP_089611935.1, 185 aa), CEQ75_RS16085 (WP_089612101.1, 222 aa), CEQ75_RS16360 (WP_089612151.1, 175 aa), CEQ75_RS16935 (WP_015045067.1, 50 aa)
  3-hydroxypropanoate + NADP(+) = 3-oxopropanoate + NADPH + H(+)
- RutF, NADH-flavin reductase (COG1853; EC 1.5.1.42): CEQ75_RS16240 (WP_089612130.1, 172 aa), CEQ75_RS16490 (WP_089612170.1, 189 aa), CEQ75_RS17610 (WP_089612328.1, 237 aa)
  FMNH2 + NAD(+) = FMN + NADH + 2 H(+)
- UraA, Xanthine/uracil permease (COG2233): CEQ75_RS09065 (WP_089610046.1, 428 aa), CEQ75_RS09160 (WP_242965467.1, 426 aa), CEQ75_RS11845 (WP_198306525.1, 187 aa)
Not found in this genome: SsuD (COG2141), RidA (COG0251), YdfG (COG4221)
